4 hydroxyphenylacetate catabolism in Microbacterium chocolatum SIT 101
Subsystem of EMBL GEMs Microbacterium chocolatum SIT 101, a genome-scale metabolic model of Microbacterium chocolatum SIT 101. It holds 8 reactions and 6 genes.
The model file names no subsystems; reactions are grouped by the subsystem or pathway that their identifiers have in BiGG, VMH, KEGG or MetaCyc, so a group may be only a fragment of its pathway.

1. 4 hydroxyphenylacetate 3 monooxygenase FADH2, EC 1.14.14.9
   FADH2 + O2 + 4-Hydroxyphenylacetate → FAD + H2O + 3-4-Dihydroxyphenylacetate  (cytosol)
   Genes: WP_053548563.1

2. 3 4 dihydroxyphenylacetate 2 3 dioxygenase, EC 1.13.11.15
   O2 + 3-4-Dihydroxyphenylacetate → H+ + 2-Hydroxy-5-carboxymethylmuconate-Semialdehyde  (cytosol)

3. 4 carboxy 2 hydroxymuconate 6 semialdehyde dehydrogenase, EC 1.2.1.60
   H2O + NAD+ + 2-Hydroxy-5-carboxymethylmuconate-Semialdehyde → 2 H+ + NADH + 5-Carboxymethyl-2-hydroxymuconate  (cytosol)
   Genes: WP_053549002.1

4. 5 carboxymethyl 2 hydroxymuconate delta isomerase, EC 5.3.3.10
   5-Carboxymethyl-2-hydroxymuconate → 5-Carboxy-2-oxohept-3-enedioate  (cytosol)

5. 5 carboxy 2 oxohept 3 enedioate decarboxylation
   H+ + 5-Carboxy-2-oxohept-3-enedioate → CO2 + 2-Hydroxyhepta-2-4-dienedioate  (cytosol)
   Genes: WP_053548458.1

6. 2hh24dd hydratase
   H2O + 2-Hydroxyhepta-2-4-dienedioate → 4-Hydroxy-2-ketopimelate  (cytosol)
   Genes: WP_053549000.1

7. 4h2kpi Lyase, EC 4.1.2.52
   4-Hydroxy-2-ketopimelate → Pyruvate + Succinic semialdehyde  (cytosol)
   Genes: WP_053548999.1

8. 4 hydroxyphenylacetate 3 monooxygenase nadh, EC 1.14.14.9
   H+ + NADH + O2 + 4-Hydroxyphenylacetate → H2O + NAD+ + 3-4-Dihydroxyphenylacetate  (cytosol)
   Genes: WP_053548563.1 or WP_053548599.1

Genes: WP_053549000.1, WP_053548999.1, WP_053548563.1, WP_053549002.1, WP_053548599.1, WP_053548458.1